Pathway: Valine, leucine and isoleucine degradation - Capnocytophaga canis
KEGG pathway cacs00280
Organism: Capnocytophaga canis (Prokaryotes > Bacteria > Bacteroidota > Capnocytophaga)
The steps and any description are KEGG's general ones. This genome's genes are matched to them by orthology.
Only part of this genome's gene assignments is listed here.
Class: Metabolism > Amino acid metabolism

[Reactions]
Enzyme N6-(dihydrolipoyl)lysine => Enzyme N6-(lipoyl)lysine. Enzyme N6-(dihydrolipoyl)lysine + NAD+ <=> Enzyme N6-(lipoyl)lysine + NADH + H+ (R07618, EC 1.8.1.4). Catalysed by dihydrolipoyl dehydrogenase: lpdA (ACF3OB_09795), lpdA (ACF3OB_10555).
